Alternate Carbon Metabolism in Sulfuritalea hydrogenivorans sk43H DSM 22779
Subsystem of EMBL GEMs Sulfuritalea hydrogenivorans sk43H DSM 22779, a genome-scale metabolic model of Sulfuritalea hydrogenivorans sk43H DSM 22779. It holds 57 reactions and 60 genes.
The model file names no subsystems; reactions are grouped by the subsystem or pathway that their identifiers have in BiGG, VMH, KEGG or MetaCyc, so a group may be only a fragment of its pathway.

reaction | equation | compartment | EC | gene rule | PMID
S-Propane-1,2-diol facilitated transport | (S)-Propane-1,2-diol [extracellular space] <=> (S)-Propane-1,2-diol [cytosol] | several | - | - | -
Lacaldehyde reductase (S-propane-1,2-diol forming) | H+ + L-Lactaldehyde + NADH <=> (S)-Propane-1,2-diol + NAD+ | cytosol | 1.1.1.77 | WP_084207472.1 | -
2hh24dd hydratase | H2O + 2-Hydroxyhepta-2-4-dienedioate => 2,4-Dihydroxyhept-2-enedioate | cytosol | - | - | -
2,4-dihydroxyhept-2-ene-1,7-dioic acid aldolase | 2,4-Dihydroxyhept-2-enedioate => Pyruvate + Succinic semialdehyde | cytosol | 4.1.2.52 | WP_041098589.1 or (WP_041098589.1 and WP_041100875.1) | -
Arabinose-5-phosphate isomerase | D-Ribulose 5-phosphate <=> D-Arabinose 5-phosphate | cytosol | 5.3.1.13 | WP_052473690.1 | -
N-acetylmuramate 6-phosphate hydrolase | N-acetylmuramate 6-phosphate + H2O => N-Acetyl-D-glucosamine 6-phosphate + D-Lactate | cytosol | 4.2.1.126 | - | -
Alcohol dehydrogenase (glycerol) | D-Glyceraldehyde + H+ + NADH <=> Glycerol + NAD+ | cytosol | 1.1.1.72 | WP_041099430.1 or WP_052473856.1 | -
Glycerol kinase | ATP + Glycerol => ADP + Glycerol 3-phosphate + H+ | cytosol | 2.7.1.30 | WP_041100084.1 | -
Glycerol-3-phosphate dehydrogenase (NADP) | Glycerol 3-phosphate + NADP+ <=> Dihydroxyacetone phosphate + H+ + NADPH | cytosol | 1.1.1.94 | WP_041097146.1 | -
Tagatose-bisphosphate aldolase | D-Tagatose 1,6-biphosphate <=> Dihydroxyacetone phosphate + Glyceraldehyde 3-phosphate | cytosol | 4.1.2.40 | - | -
Alcohol dehydrogenase (butanol) | NAD+ + Butanol <=> Butanal + H+ + NADH | cytosol | 1.1.1, 1.1.1.- | WP_052473856.1 | -
Allantoate amidohydrolase | Allantoate + 2 H+ + 2 H2O => CO2 + 2 Ammonium + (-)-Ureidoglycolate | cytosol | 3.5.3.9 | - | -
L-fucose isomerase | D Arabinose <=> D-Ribulose | cytosol | 5.3.1.3 | WP_084207546.1 | -
3,5-cyclic-nucleotide phosphodiesterase | H2O + Cyclic diguanosine monophosphate => H+ + 5-Phosphoguanylyl(3->5)guanosine | cytosol | - | WP_041097886.1 or WP_041098591.1 or WP_041098983.1 or WP_041099073.1 or WP_041099096.1 or WP_041099688.1 or WP_052473458.1 or WP_052473768.1 or WP_052473772.1 or WP_052473775.1 or WP_084207340.1 or WP_084207440.1 | -
Formyl-CoA Transferase | Formyl-CoA + Oxalate <=> Formate + Oxalyl-CoA | cytosol | 2.8.3.16 | WP_041099105.1 | -
Fructose-1-phosphate kinase | ATP + D-Fructose 1-phosphate => ADP + D-Fructose 1,6-bisphosphate + H+ | cytosol | 2.7.1.56 | - | -
Glycerol-2-phosphate phosphatase | Glycerol 2-phosphate + H2O => Glycerol + Phosphate | cytosol | 3.1.3.19 | WP_041098372.1 | -
Galactarate dehydratase | D-Galactarate => 5-Dehydro-4-deoxy-D-glucarate + H2O | cytosol | 4.2.1.42 | - | -
5-dehydro-4-deoxyglucarate aldolase | 5-Dehydro-4-deoxy-D-glucarate => 2-Hydroxy-3-oxopropanoate + Pyruvate | cytosol | 4.1.2.20 | WP_041100875.1 | -
Hydroxypyruvate isomerase | Hydroxypyruvate <=> 2-Hydroxy-3-oxopropanoate | cytosol | 5.3.1.22 | WP_041100282.1 | -
Tartronate semialdehyde reductase | 2-Hydroxy-3-oxopropanoate + H+ + NADH <=> (R)-Glycerate + NAD+ | cytosol | 1.1.1.60 | WP_041100398.1 or WP_041100400.1 | -
Galactitol-1-phosphate dehydrogenase | Galactitol 1-phosphate + NAD+ <=> H+ + NADH + D-Tagatose 6-phosphate | cytosol | 1.1.1.251, 1.1.1. | - | -
Phosphofructokinase | ATP + D-Tagatose 6-phosphate => ADP + H+ + D-Tagatose 1,6-biphosphate | cytosol | 2.7.1.56 | WP_041097696.1 | -
Hexokinase (D-fructose:ATP) | ATP + D-Fructose => ADP + D-Fructose 6-phosphate + H+ | cytosol | 2.7.1.4 | WP_041096303.1 | -
Hydroxypyruvate reductase (NADH) | H+ + Hydroxypyruvate + NADH => (R)-Glycerate + NAD+ | cytosol | 1.1.1.81 | WP_041100879.1 or WP_041102223.1 or WP_041102387.1 | -
Hydroxypyruvate reductase (NADPH) | H+ + Hydroxypyruvate + NADPH => (R)-Glycerate + NADP+ | cytosol | 1.1.1.81 | WP_041102223.1 or WP_041102387.1 | -
Ketoinositol reductase | Myo-Inositol + NADP+ <=> H+ + NADPH + 2-Inosose | cytosol | - | WP_041097928.1 | -
Lactaldehyde dehydrogenase | H2O + L-Lactaldehyde + NAD+ => 2 H+ + L-Lactate + NADH | cytosol | 1.2.1.22 | WP_041099430.1 | -
2-methylcitrate dehydratase | 2-Methylcitrate => Cis-2-Methylaconitate + H2O | cytosol | 4.2.1.79 | - | -
2-methylisocitrate dehydratase | Cis-2-Methylaconitate + H2O <=> Methylisocitrate | cytosol | 4.2.1.99 | WP_041098672.1 | -
Methylmalonyl-CoA mutase | Succinyl-CoA => (S)-Methylmalonyl-CoA | cytosol | - | WP_041102537.1 | -
Methylmalonyl-CoA decarboxylase | H+ + (S)-Methylmalonyl-CoA => CO2 + Propanoyl-CoA | cytosol | 4.1.1.9 | - | -
Pyruvate synthase | 2-Oxobutanoate + CoA + Ferredoxin (oxidized form 4:2) <=> CO2 + H+ + Propanoyl-CoA + Ferredoxin (reduced form 4:2) | cytosol | - | - | -
Phosphate acetyltransferase | Phosphate + Propanoyl-CoA => CoA + Propanoyl phosphate | cytosol | 2.3.1.8 | - | -
Propionate kinase | ADP + Propanoyl phosphate <=> ATP + Propionate (n-C3:0) | cytosol | 2.7.2.15 | WP_041099069.1 or WP_052473523.1 | -
Acetate-CoA ligase (ADP-forming) | ATP + CoA + Propionate (n-C3:0) => ADP + Phosphate + Propanoyl-CoA | cytosol | 6.2.1.13 | WP_041099385.1 or WP_041099580.1 | -
Methylmalonyl-CoA epimerase | (R)-Methylmalonyl-CoA <=> (S)-Methylmalonyl-CoA | cytosol | 5.1.99.1 | WP_041097019.1 or WP_041102527.1 | -
Methylmalonyl-CoA mutase | Succinyl-CoA => (R)-Methylmalonyl-CoA | cytosol | 5.4.99.2 | WP_041102537.1 | -
Phenylacetate-CoA ligase | ATP + CoA + Phenylacetic acid => AMP + Phenylacetyl-CoA + Diphosphate | cytosol | 6.2.1.30 | WP_041098410.1 or WP_041098479.1 | -
Ring 1,2-phenylacetyl-CoA epoxidase (NADPH) | H+ + NADPH + O2 + Phenylacetyl-CoA => H2O + NADP+ + Ring 1,2-epoxyphenylacetyl-CoA | cytosol | - | - | -
Ring 1,2-epoxyphenylacetyl-CoA isomerase (oxepin-CoA forming) | Ring 1,2-epoxyphenylacetyl-CoA <=> 2-oxepin-2(3H)-ylideneacetyl-CoA | cytosol | - | WP_041100091.1 | -
Oxepin-CoA hydrolase/ 3-oxo-5,6-dehydrosuberyl-CoA semialdehyde dehydrogenase (NADP+) | 2-oxepin-2(3H)-ylideneacetyl-CoA + 2 H2O + NADP+ => 3-oxo-5,6-dehydrosuberyl-CoA + 2 H+ + NADPH | cytosol | - | WP_041099368.1 or WP_041099413.1 | -
3-oxo-5,6-dehydrosuberyl-CoA thiolase | 3-oxo-5,6-dehydrosuberyl-CoA + CoA => 2,3-dehydroadipyl-CoA + Acetyl-CoA | cytosol | 2.3.1.223 | WP_041100091.1 and WP_041100093.1 | -
2,3-dehydroadipyl-CoA hydratase | 2,3-dehydroadipyl-CoA + H2O <=> (3S)-3-Hydroxyadipyl-CoA | cytosol | 4.2.1.17 | WP_041096201.1 | -
3-hydroxyadipyl-CoA dehydrogenase (NAD+) | (3S)-3-Hydroxyadipyl-CoA + NAD+ <=> H+ + NADH + 3-Oxoadipyl-CoA | cytosol | 1.1.1.35 | - | -
Phosphoglycolate phosphatase | 2-Phosphoglycolate + H2O => Glycolate + Phosphate | cytosol | 3.1.3.18 | WP_041097201.1 or WP_041102383.1 | -
Glycolate oxidase | Glycolate + Ubiquinone-8 => Glyoxylate + Ubiquinol-8 | cytosol | - | (WP_041100278.1 and WP_041100280.1) or (WP_041100276.1 and WP_041100278.1 and WP_041100280.1) | -
Glycolate oxidase | Glycolate + Menaquinone 8 => Glyoxylate + Menaquinol 8 | cytosol | - | (WP_041100278.1 and WP_041100280.1) or (WP_041100276.1 and WP_041100278.1 and WP_041100280.1) | -
Glycolate oxidase | 2-Demethylmenaquinone 8 + Glycolate => 2-Demethylmenaquinol 8 + Glyoxylate | cytosol | - | (WP_041100278.1 and WP_041100280.1) or (WP_041100276.1 and WP_041100278.1 and WP_041100280.1) | -
Phosphomannomutase | D-Mannose 1-phosphate <=> D-Mannose 6-phosphate | cytosol | 5.4.2.8 | WP_041097278.1 | -
Mannose 6-phosphate phosphatase | H2O + D-Mannose 6-phosphate => D-Mannose + Phosphate | cytosol | - | WP_041102478.1 | -
Hexokinase (D-mannose:ATP) | ATP + D-Mannose => ADP + H+ + D-Mannose 6-phosphate | cytosol | 2.7.1.7 | - | -
Phosphopentomutase | Alpha-D-Ribose 1-phosphate <=> Alpha-D-Ribose 5-phosphate | cytosol | 5.4.2, 5.4.2.2, 5.4.2.7 | WP_041099655.1 | -
Alpha,alpha-trehalose-phosphate synthase (UDP-forming) | D-Glucose 6-phosphate + UDPglucose => H+ + Alpha,alpha'-Trehalose 6-phosphate + UDP | cytosol | 2.4.1.15 | WP_041102171.1 | -
Trehalose-phosphatase | H2O + Alpha,alpha'-Trehalose 6-phosphate => Phosphate + Trehalose | cytosol | 3.1.3.12 | WP_052473523.1 | -
Alpha,alpha-trehalase | H2O + Trehalose => 2 D-Glucose | cytosol | 3.2.1.28 | - | -
UDPglucose 4-epimerase | UDPglucose <=> UDPgalactose | cytosol | 5.1.3.2 | WP_041100847.1 or WP_041100877.1 or WP_041102495.1 or WP_084207474.1 | -

Genes: WP_052473690.1, WP_041099385.1, WP_041099580.1, WP_041099430.1, WP_052473856.1, WP_084207546.1, WP_041097886.1, WP_041098591.1, WP_041098983.1, WP_041099073.1, WP_041099096.1, WP_041099688.1, WP_052473458.1, WP_052473768.1, WP_052473772.1, WP_052473775.1, WP_084207340.1, WP_084207440.1, WP_041096201.1, WP_041098589.1, WP_041100875.1, WP_041099105.1, WP_041098372.1, WP_041097146.1, WP_041100278.1, WP_041100280.1, WP_041100276.1, WP_041100084.1, WP_041096303.1, WP_041100282.1, WP_041100879.1, WP_041102223.1, WP_041102387.1, WP_041097928.1, WP_084207472.1, WP_041098672.1, WP_041097019.1, WP_041102527.1, WP_041102537.1, WP_041102478.1, WP_041099368.1, WP_041099413.1, WP_041100091.1, WP_041100093.1, WP_041098410.1, WP_041098479.1, WP_041097696.1, WP_041097201.1, WP_041102383.1, WP_041097278.1, WP_041099069.1, WP_052473523.1, WP_041099655.1, WP_041102171.1, WP_041100398.1, WP_041100400.1, WP_041100847.1, WP_041100877.1, WP_041102495.1, WP_084207474.1